Cobalamine/B12 biosynthesis in Nitrospina watsonii 347

Genome GCF_946900835.1 (Other_Bacteria); 10 of 24 orthologous groups present.

- CysG, Uroporphyrinogen-III C-methyltransferase (COG0007; EC 2.1.1.107): QML71_RS01865 (WP_282010199.1, 509 aa)
- CobB, Cobyrinic acid a,c-diamide synthase (COG1797; EC 6.3.5.9;EC6.3.5.11): QML71_RS12060 (WP_282012179.1, 466 aa)
- BtuR, ATP:corrinoid adenosyltransferase (COG2109; EC 2.5.1.17): QML71_RS12065 (WP_282012180.1, 184 aa)
- PduO, Cob(II)alamin adenosyltransferase (COG2096; EC 2.5.1.17): QML71_RS07060 (WP_282011217.1, 200 aa)
- CobQ, Cobyric acid synthase (COG1492; EC 6.3.5.10): QML71_RS08390 (WP_282011475.1, 501 aa)
- CbiB, Cobalamin biosynthesis protein CobD/CbiB (COG1270; EC 6.3.1.10): QML71_RS12045 (WP_282012176.1, 319 aa)
- CobU, Adenosyl cobinamide kinase/adenosyl cobinamide phosphate guanylyltransferase (COG2087; EC 2.7.7.62;EC 2.7.1.156): QML71_RS12035 (WP_282012174.1, 408 aa)
- CobS, Cobalamin synthase CobS (adenosylcobinamide-GDP ribazoletransferase) (COG0368; EC 2.7.8.26): QML71_RS12030 (WP_282012173.1, 251 aa)
- SirB, Sirohydrochlorin ferrochelatase (COG2138; EC 4.99.1.3): QML71_RS10305 (WP_282011837.1, 175 aa)
- CobT, NaMN:DMB phosphoribosyltransferase (COG2038; EC 2.4.2.21): QML71_RS12070 (WP_282012181.1, 357 aa)
Not found in this genome: CobF (COG2243), CobJ (COG1010), CobM (COG2875), CobK (COG2099), CobL (COG2241), CobL (COG2242), CobH (COG2082), CobN (COG1429), CobT2 (COG4547), CobY (COG2266), CbiK (COG4822), CbiG (COG2073), CbiD (COG1903), CbiZ (COG1865)
